One subsystem of EMBL GEMs Corallococcus coralloides DSM 2259, a genome-scale metabolic model of Corallococcus coralloides DSM 2259: 7 reactions and 5 genes.
The model file names no subsystems; reactions are grouped by the subsystem or pathway that their identifiers have in BiGG, VMH, KEGG or MetaCyc, so a group may be only a fragment of its pathway.

1. Acyl Carrier Protein Synthase, EC 3.6.1.-
   CoA + H2O -> 2 H+ + Pantetheine 4'-phosphate + Adenosine 3',5'-bisphosphate  (cytosol)
   Genes: WP_014399892.1

2. Oxygen Independent coproporphyrinogen-III oxidase
   2 S-Adenosyl-L-methionine + Coproporphyrinogen III + 2 NADPH + 2 Ferredoxin (oxidized form 4:2) -> 2 CO2 + 2 5'-Deoxyadenosine + 2 H+ + 2 L-Methionine + 2 NADP+ + Protoporphyrinogen IX + 2 Ferredoxin (reduced form 4:2)  (cytosol)
   Genes: WP_014393946.1

3. Protoporphyrinogen oxidase (anaerobic, FAD)
   3 FAD + Protoporphyrinogen IX -> 3 FADH2 + Protoporphyrin  (cytosol)
   Genes: WP_014394040.1

4. Hydroxymethylpyrimidine kinase (CTP)
   4-Amino-5-hydroxymethyl-2-methylpyrimidine + CTP -> 4-Amino-2-methyl-5-phosphomethylpyrimidine + CDP + H+  (cytosol)
   Genes: WP_014396917.1

5. Hydroxymethylpyrimidine kinase (UTP)
   4-Amino-5-hydroxymethyl-2-methylpyrimidine + UTP -> 4-Amino-2-methyl-5-phosphomethylpyrimidine + H+ + UDP  (cytosol)
   Genes: WP_014396917.1

6. Hydroxymethylpyrimidine kinase (GTP)
   4-Amino-5-hydroxymethyl-2-methylpyrimidine + GTP -> 4-Amino-2-methyl-5-phosphomethylpyrimidine + GDP + H+  (cytosol)
   Genes: WP_014396917.1

7. Phosphopantothenate-cysteine ligase, EC 6.3.2.5
   D-4'-Phosphopantothenate + CTP + L-Cysteine -> N-((R)-4-Phosphopantothenoyl)-L-cysteine + CDP + H+ + Phosphate  (cytosol)
   Genes: WP_014396321.1

Genes: WP_014399892.1, WP_014393946.1, WP_014396917.1, WP_014396321.1, WP_014394040.1

Subsystem: Vitamins and Cofactor Biosynthesis